Organism: Pseudomonas fluorescens. Proteins placed by automatic annotation (unreviewed entries).

Member: pyrroloquinoline-quinone synthase (EC 1.3.3.11). Genes: pqqC (Q32X69)
  6-(2-amino-2-carboxyethyl)-7,8-dioxo-1,2,3,4,7,8-hexahydroquinoline-2,4-dicarboxylate + 3 O2 = pyrroloquinoline quinone + 2 H2O2 + 2 H2O + H(+) [RHEA:10692]
Member: PqqA peptide cyclase (EC 1.21.98.4). Genes: pqqE (Q32X71)
  [PQQ precursor protein] + S-adenosyl-L-methionine = E-Y cross-linked-[PQQ precursor protein] + 5'-deoxyadenosine + L-methionine + H(+) [RHEA:56836]
Other members. Genes: pqqA (BFW87_08455, H9BN74), pqqF (Q32X66), pqqA (Q32X67), pqqB (Q32X68), pqqD (Q32X70), pqqD (IM720_29360, A0A0K1YUX3), pqqB (IM720_29350, A0A0K1YV33)

Pathway: pyrroloquinoline quinone biosynthesis (cofactor biosynthesis) in Pseudomonas fluorescens.
